EMBL GEMs Cryptosporangium arvum DSM 44712: Lipids
Organism: Cryptosporangium arvum DSM 44712
5 reactions and 5 genes.
The model file names no subsystems; reactions are grouped by the subsystem or pathway that their identifiers have in BiGG, VMH, KEGG or MetaCyc, so a group may be only a fragment of its pathway.

1. Acetyl CoA C acyltransferase  decanoyl CoA (ACACT5r_1), EC 2.3.1.16
   Acetyl-CoA + Decanoyl CoA <-> 3-Oxododecanoyl-CoA + CoA  (cytosol)
   Genes: WP_035848741.1

2. Acetyl CoA C acyltransferase  dodecanoyl CoA (ACACT6r_1)
   Acetyl-CoA + Dodecanoyl CoA n C120CoA <-> 3-Oxotetradecanoyl-CoA + CoA  (cytosol)
   Genes: WP_035848741.1

3. Acyl CoA dehydrogenase  2 methylbutnoyl CoA (ACOAD20), EC 1.3.99.2
   O2 + 2 2-Methylbutanoyl-CoA -> 2 H2O + 2 Trans-2-Methylbut-2-enoyl-CoA  (cytosol)
   Genes: WP_035848570.1 or WP_035855361.1

4. Acyl CoA dehydrogenase  decanoyl CoA (ACOAD4_1), EC 1.1.1, 1.3.99.3
   NAD+ + Decanoyl CoA <-> Trans-Dec-2-enoyl-CoA + H+ + NADH  (cytosol)
   Genes: WP_035851151.1 or WP_035853071.1

5. Acyl CoA dehydrogenase  dodecanoyl CoA (ACOAD5_1)
   NAD+ + Dodecanoyl CoA n C120CoA <-> H+ + NADH + Trans Dodec 2 enoyl CoA  (cytosol)
   Genes: WP_035851151.1 or WP_035853071.1

Genes: WP_035848741.1, WP_035848570.1, WP_035855361.1, WP_035851151.1, WP_035853071.1